Chorismate biosynthesis in Parenemella sanctibonifatiensis

Class: Metabolic intermediate biosynthesis. Proteins placed by automatic annotation (unreviewed entries).

Sub-pathway: chorismate from D-erythrose 4-phosphate and phosphoenolpyruvate
Step 1 of 7: 3-deoxy-7-phosphoheptulonate synthase (EC 2.5.1.54). Genes: CGZ91_09855 (A0A255EE36)
  D-erythrose 4-phosphate + phosphoenolpyruvate + H2O = 7-phospho-2-dehydro-3-deoxy-D-arabino-heptonate + phosphate [RHEA:14717]
Step 2 of 7: 3-dehydroquinate synthase (EC 4.2.3.4); shikimate kinase (EC 2.7.1.71). Genes: aroK (CGZ91_06110, A0A255EIG7)
  7-phospho-2-dehydro-3-deoxy-D-arabino-heptonate = 3-dehydroquinate + phosphate [RHEA:21968]
  shikimate + ATP = 3-phosphoshikimate + ADP + H(+) [RHEA:13121]
Step 3 of 7: 3-dehydroquinate dehydratase (EC 4.2.1.10). Genes: aroQ (CGZ91_01220, A0A255E8G0)
  3-dehydroquinate = 3-dehydroshikimate + H2O [RHEA:21096]
Step 6 of 7: 3-phosphoshikimate 1-carboxyvinyltransferase (EC 2.5.1.19). Genes: aroA (CGZ91_05470, A0A255EIX0)
  3-phosphoshikimate + phosphoenolpyruvate = 5-O-(1-carboxyvinyl)-3-phosphoshikimate + phosphate [RHEA:21256]
Step 7 of 7: chorismate synthase (EC 4.2.3.5). Genes: aroC (CGZ91_06105, A0A255EHN5)
  5-O-(1-carboxyvinyl)-3-phosphoshikimate = chorismate + phosphate [RHEA:21020]
